Organism: Homo sapiens

Components:
MAP1LC3B2 (Microtubule-associated protein 1 light chain 3 beta 2, UniProt A6NCE7)
SAMD9 (Sterile alpha motif domain-containing protein 9, UniProt Q5K651)
STEAP4 (Metalloreductase STEAP4, UniProt Q687X5)
ITPKC (Inositol-trisphosphate 3-kinase C, UniProt Q96DU7)
GSDMC (Gasdermin-C, UniProt Q9BYG8)
SSUH2 (Protein SSUH2 homolog, UniProt Q9Y2M2)

hu.MAP: huMAP3_03589.1
Evidence: machine learning method evidence used in automatic assertion (ECO:0008004)

Complex: Predicted complex GSDMC-ITPKC-MAP1LC3B2-SAMD9 and others
Complex Portal accession: CPX-12449